Peptidoglycan biosynthesis in Lelliottia amnigena
Subsystem of Lelliottia_amnigena_S43_bc43_testmultiplegenomes (TheMEMOLab/SalmonMicrobialGenomeAtlas_SMGA), a genome-scale metabolic model of Lelliottia amnigena. It holds 7 reactions and 16 genes.
The model file names no subsystems; reactions are grouped by the subsystem or pathway that their identifiers have in BiGG, VMH, KEGG or MetaCyc, so a group may be only a fragment of its pathway.

1. UDP N acetylmuramoyl L alanyl D glutamyl L lysine alanyl D alanine, EC 6.3.2.10
   ATP + D-Alanyl-D-alanine + UDP-N-acetylmuramoyl-L-alanyl-gamma-D-glutamyl-L-lysine → H+ + ADP + Phosphate + UDP-N-acetylmuramoyl-L-alanyl-gamma-D-glutamyl-L-lysyl-D-alanyl-D-alanine  (cytosol)
   Genes: Lelliottia_amnigena_S43_bc43__testmultiplegenomes.RAST.CDS.5669 or Lelliottia_amnigena_S43_bc43__testmultiplegenomes.RAST.CDS.5671 or Lelliottia_amnigena_S43_bc43__testmultiplegenomes.RAST.CDS.5670

2. UDPMurAcoyl L Ala D gamma Glu L Lys D Ala D Ala undecaprenyl phosphate phospho N acetylmuramoyl pentapeptide transferase, EC 2.7.8.13
   UDP-N-acetylmuramoyl-L-alanyl-gamma-D-glutamyl-L-lysyl-D-alanyl-D-alanine + Undecaprenyl phosphate ⇌ UMP + Undecaprenyl-diphospho-N-acetylmuramoyl-L-alanyl-gamma-D-glutamyl-L-lysyl-D-alanyl-D-alanine  (cytosol)
   Genes: Lelliottia_amnigena_S43_bc43__testmultiplegenomes.RAST.CDS.5673 or Lelliottia_amnigena_S43_bc43__testmultiplegenomes.RAST.CDS.5677 or Lelliottia_amnigena_S43_bc43__testmultiplegenomes.RAST.CDS.5674 or Lelliottia_amnigena_S43_bc43__testmultiplegenomes.RAST.CDS.5672 or Lelliottia_amnigena_S43_bc43__testmultiplegenomes.RAST.CDS.5675 or Lelliottia_amnigena_S43_bc43__testmultiplegenomes.RAST.CDS.5676

3. UDP N acetyl D glucosamine N acetyl alpha D muramyloyl L Ala gamma D Glu L Lys D Ala D Ala diphosphoundecaprenol 4 beta N acetylglucosaminlytransferase, EC 2.4.1.227
   UDP-N-acetyl-D-glucosamine + Undecaprenyl-diphospho-N-acetylmuramoyl-L-alanyl-gamma-D-glutamyl-L-lysyl-D-alanyl-D-alanine ⇌ UDP + Undecaprenyl-diphospho-N-acetylmuramoyl-(N-acetylglucosamine)-L-alanyl-gamma-D-glutamyl-L-lysyl-D-alanyl-D-alanine  (cytosol)
   Genes: Lelliottia_amnigena_S43_bc43__testmultiplegenomes.RAST.CDS.5684 or Lelliottia_amnigena_S43_bc43__testmultiplegenomes.RAST.CDS.5687 or Lelliottia_amnigena_S43_bc43__testmultiplegenomes.RAST.CDS.5686 or Lelliottia_amnigena_S43_bc43__testmultiplegenomes.RAST.CDS.5685

4. Undecaprenyl diphospho N acetylmuramoyl N acetylglucosamine L alanyl gamma D glutamyl L lysyl D alanyl D alanine ammonia ligase ADP forming, EC 6.3.5.-
   ATP + Ammonium + Undecaprenyl-diphospho-N-acetylmuramoyl-(N-acetylglucosamine)-L-alanyl-gamma-D-glutamyl-L-lysyl-D-alanyl-D-alanine → H+ + ADP + Phosphate + Undecaprenyl-diphospho-N-acetylmuramoyl-(N-acetylglucosamine)-L-alanyl-D-isoglutaminyl-L-lysyl-D-alanyl-D-alanine  (cytosol)
   Genes: Lelliottia_amnigena_S43_bc43__testmultiplegenomes.RAST.CDS.5027 or Lelliottia_amnigena_S43_bc43__testmultiplegenomes.RAST.CDS.5026

5. UDP N acetylmuramoyl L alanyl gamma D glutamyl meso 2 6 diaminopimeloyl D alanyl D alanine undecaprenyl phosphate phospho N acetylmuramoyl pentapeptide transferase, EC 2.7.8.13
   UDP-N-acetylmuramoyl-L-alanyl-D-glutamyl-meso-2,6-diaminopimeloyl-D-alanyl-D-alanine + Undecaprenyl phosphate ⇌ UMP + Undecaprenyl-diphospho-N-acetylmuramoyl-L-alanyl-D-glutamyl-meso-2,6-diaminopimeloyl-D-alanyl-D-alanine  (cytosol)
   Genes: Lelliottia_amnigena_S43_bc43__testmultiplegenomes.RAST.CDS.5676 or Lelliottia_amnigena_S43_bc43__testmultiplegenomes.RAST.CDS.5675 or Lelliottia_amnigena_S43_bc43__testmultiplegenomes.RAST.CDS.5672 or Lelliottia_amnigena_S43_bc43__testmultiplegenomes.RAST.CDS.5677 or Lelliottia_amnigena_S43_bc43__testmultiplegenomes.RAST.CDS.5673 or Lelliottia_amnigena_S43_bc43__testmultiplegenomes.RAST.CDS.5674

6. UDP N acetyl D glucosamine undecaprenyl diphospho N acetylmuramoyl L alanyl gamma D glutamyl meso 2 6 diaminopimeloyl D alanyl D alanine 4 beta N acetylglucosaminlytransferase, EC 2.4.1.227
   UDP-N-acetyl-D-glucosamine + Undecaprenyl-diphospho-N-acetylmuramoyl-L-alanyl-D-glutamyl-meso-2,6-diaminopimeloyl-D-alanyl-D-alanine ⇌ UDP + Undecaprenyl-diphospho-N-acetylmuramoyl-(N-acetylglucosamine)-L-ala-D-glu-meso-2,6-diaminopimeloyl-D-ala-D-ala  (cytosol)
   Genes: Lelliottia_amnigena_S43_bc43__testmultiplegenomes.RAST.CDS.5686 or Lelliottia_amnigena_S43_bc43__testmultiplegenomes.RAST.CDS.5685 or Lelliottia_amnigena_S43_bc43__testmultiplegenomes.RAST.CDS.5684 or Lelliottia_amnigena_S43_bc43__testmultiplegenomes.RAST.CDS.5687

7. undecaprenyl diphosphate phosphohydrolase, EC 3.6.1.27
   H2O + Undecaprenyl diphosphate → 2 H+ + Phosphate + Undecaprenyl phosphate  (cytosol)
   Genes: Lelliottia_amnigena_S43_bc43__testmultiplegenomes.RAST.CDS.3834

Genes: Lelliottia_amnigena_S43_bc43__testmultiplegenomes.RAST.CDS.5669, Lelliottia_amnigena_S43_bc43__testmultiplegenomes.RAST.CDS.5671, Lelliottia_amnigena_S43_bc43__testmultiplegenomes.RAST.CDS.5670, Lelliottia_amnigena_S43_bc43__testmultiplegenomes.RAST.CDS.5027, Lelliottia_amnigena_S43_bc43__testmultiplegenomes.RAST.CDS.5026, Lelliottia_amnigena_S43_bc43__testmultiplegenomes.RAST.CDS.5686, Lelliottia_amnigena_S43_bc43__testmultiplegenomes.RAST.CDS.5685, Lelliottia_amnigena_S43_bc43__testmultiplegenomes.RAST.CDS.5684, Lelliottia_amnigena_S43_bc43__testmultiplegenomes.RAST.CDS.5687, Lelliottia_amnigena_S43_bc43__testmultiplegenomes.RAST.CDS.3834, Lelliottia_amnigena_S43_bc43__testmultiplegenomes.RAST.CDS.5673, Lelliottia_amnigena_S43_bc43__testmultiplegenomes.RAST.CDS.5677, Lelliottia_amnigena_S43_bc43__testmultiplegenomes.RAST.CDS.5674, Lelliottia_amnigena_S43_bc43__testmultiplegenomes.RAST.CDS.5672, Lelliottia_amnigena_S43_bc43__testmultiplegenomes.RAST.CDS.5675, Lelliottia_amnigena_S43_bc43__testmultiplegenomes.RAST.CDS.5676